EMBL GEMs Demequina aurantiaca NBRC 106265: Nucleotide Salvage Pathway
Organism: Demequina aurantiaca NBRC 106265
88 reactions and 47 genes.
The model file names no subsystems; reactions are grouped by the subsystem or pathway that their identifiers have in BiGG, VMH, KEGG or MetaCyc, so a group may be only a fragment of its pathway.

- Adenosine + H+ + H2O => Inosine + Ammonium in the cytosol. Adenosine deaminase (EC 3.5.4.4), encoded by WP_061963954.1.
- Inosine + Phosphate <=> Hypoxanthine + Alpha-D-Ribose 1-phosphate in the cytosol. Purine-nucleoside phosphorylase (Inosine) (EC 2.4.2.15), encoded by WP_061963964.1.
- Hypoxanthine + 5-Phospho-alpha-D-ribose 1-diphosphate => IMP + Diphosphate in the cytosol. Hypoxanthine phosphoribosyltransferase (Hypoxanthine) (EC 2.4.2.8), encoded by WP_061964748.1.
- Deoxyinosine + Phosphate <=> 2-Deoxy-D-ribose 1-phosphate + Hypoxanthine in the cytosol. Purine-nucleoside phosphorylase (Deoxyinosine) (EC 2.4.2.4), encoded by WP_061963964.1.
- Deoxyuridine + Phosphate <=> 2-Deoxy-D-ribose 1-phosphate + Uracil in the cytosol. Deoxyuridine phosphorylase (EC 2.4.2.4), no gene assigned.
- Deoxyadenosine + Phosphate <=> 2-Deoxy-D-ribose 1-phosphate + Adenine in the cytosol. Purine-nucleoside phosphorylase (Deoxyadenosine) (EC 2.4.2.1), encoded by WP_061963964.1.
- Deoxyguanosine + Phosphate <=> 2-Deoxy-D-ribose 1-phosphate + Guanine in the cytosol. Purine-nucleoside phosphorylase (Deoxyguanosine) (EC 2.4.2.4), encoded by WP_061963964.1.
- Phosphate + Thymidine <=> 2-Deoxy-D-ribose 1-phosphate + Thymine in the cytosol. Thymidine phosphorylase (EC 2.4.2.4), encoded by WP_061963950.1.
- Guanine + 5-Phospho-alpha-D-ribose 1-diphosphate => GMP + Diphosphate in the cytosol. Guanine phosphoribosyltransferase (EC 2.4.2.8), encoded by WP_061964748.1 or WP_084626646.1.
- ATP + GMP <=> ADP + GDP in the cytosol. Guanylate kinase (GMP:ATP) (EC 2.7.4.8), encoded by WP_061965874.1.
- Guanosine + Phosphate <=> Guanine + Alpha-D-Ribose 1-phosphate in the cytosol. Purine-nucleoside phosphorylase (Guanosine) (EC 2.4.2.15), encoded by WP_061963964.1.
- Adenosine + Phosphate <=> Adenine + Alpha-D-Ribose 1-phosphate in the cytosol. Purine-nucleoside phosphorylase (Adenosine) (EC 2.4.2.1), encoded by WP_061963964.1.
- Adenine + 5-Phospho-alpha-D-ribose 1-diphosphate => AMP + Diphosphate in the cytosol. Adenine phosphoribosyltransferase (EC 2.4.2.8), encoded by WP_084626646.1.
- Phosphate + Xanthosine <=> Alpha-D-Ribose 1-phosphate + Xanthine in the cytosol. Purine-nucleoside phosphorylase (Xanthosine) (EC 2.4.2.1), encoded by WP_061963964.1.
- H2O + NAD+ + Xanthine => H+ + NADH + Urate in the cytosol. Xanthine dehydrogenase (EC 1.17.1.4), encoded by WP_061964360.1.
- 5-Phospho-alpha-D-ribose 1-diphosphate + Uracil => Diphosphate + UMP in the cytosol. Uracil phosphoribosyltransferase (EC 2.4.2.9), encoded by WP_061963385.1 or WP_084626832.1.
- ATP + UMP <=> ADP + UDP in the cytosol. UMP kinase (EC 2.7.4.4), encoded by WP_061962944.1 or WP_061964398.1 or WP_061965944.1.
- AMP + ATP <=> 2 ADP in the cytosol. Adenylate kinase (EC 2.7.4.3), encoded by WP_061963588.1.
- AMP + GTP <=> ADP + GDP in the cytosol. Adentylate kinase (GTP) (EC 2.7.4.4), encoded by WP_061963588.1.
- Adenosine + ATP => ADP + AMP + H+ in the cytosol. Adenosine kinase (EC 2.7.1.74), encoded by WP_061963588.1.
- 2 ATP + H+ => P1,P4-Bis(5'-adenosyl) tetraphosphate + Diphosphate in the cytosol. Ap4A synthetase (EC 2.7.7), encoded by WP_084626699.1.
- P1,P4-Bis(5'-adenosyl) tetraphosphate + H2O => 2 ADP + 2 H+ in the cytosol. Ap4A hydrolase (EC 3.6.1.41), no gene assigned.
- ATP + H+ + H2O => ITP + Ammonium in the cytosol. ATP amine hydrolysis (spontaneous) (EC 3.5.4.18), spontaneous (no gene).
- AMP + ITP <=> ADP + IDP in the cytosol. Adentylate kinase (ITP), encoded by WP_061963588.1.
- H2O + ITP => H+ + IDP + Phosphate in the cytosol. Nucleoside-triphosphatase (ITP) (EC 3.6.1.5), encoded by WP_061962772.1.
- H2O + ITP => H+ + IMP + Diphosphate in the cytosol. Nucleoside triphosphate pyrophosphorylase (itp) (EC 3.6.1.8), encoded by WP_061964073.1.
- CMP + H2O => Cytosine + Alpha-D-Ribose 5-phosphate in the cytosol. CMP nucleosidase (EC 3.2.2.10), no gene assigned.
- Cytosine + H+ + H2O => Ammonium + Uracil in the cytosol. Cytosine deaminase (EC 3.5.4.1), encoded by WP_061963384.1.
- Cytidine + H+ + H2O => Ammonium + Uridine in the cytosol. Cytidine deaminase (EC 3.5.4.5), encoded by WP_061963948.1.
- ATP + Uridine => ADP + H+ + UMP in the cytosol. Uridine kinase  ATPUridine (EC 2.7.1.48), encoded by WP_084626711.1.
- GTP + Uridine => GDP + H+ + UMP in the cytosol. Uridine kinase (GTP:Uridine) (EC 2.7.1.48), encoded by WP_084626711.1.
- ATP + Cytidine => ADP + CMP + H+ in the cytosol. ATP:cytidine 5'-phosphotransferase (EC 2.7.1.48), encoded by WP_084626711.1.
- Cytidine + GTP => CMP + GDP + H+ in the cytosol. Cytidine kinase (GTP) (EC 2.7.1.48), encoded by WP_084626711.1.
- ATP + CMP <=> ADP + CDP in the cytosol. Cytidylate kinase (CMP) (EC 2.7.4.25), encoded by WP_061962944.1 or WP_061965944.1.
- ATP + CDP <=> ADP + CTP in the cytosol. Nucleoside-diphosphate kinase (ATP:CDP) (EC 2.7.4.6), encoded by WP_061964342.1.
- CTP + H2O => CDP + H+ + Phosphate in the cytosol. Nucleoside-triphosphatase (CTP) (EC 3.6.1.5), encoded by WP_061962772.1.
- CDP + Reduced thioredoxin => DCDP + H2O + Oxidized thioredoxin in the cytosol. Ribonucleoside-diphosphate reductase (CDP) (EC 1.17.4.1), encoded by WP_061964074.1 or (WP_061963391.1 and WP_061964844.1).
- ATP + DCMP <=> ADP + DCDP in the cytosol. Cytidylate kinase (dCMP) (EC 2.7.4.25), encoded by WP_061965944.1.
- ATP + DCDP <=> ADP + DCTP in the cytosol. Nucleoside-diphosphate kinase (ATP:dCDP) (EC 2.7.4.6), encoded by WP_061964342.1.
- DCTP + H+ + H2O => DUTP + Ammonium in the cytosol. DCTP deaminase (EC 3.5.4.13), encoded by WP_061963407.1.
- DUTP + H2O => DUMP + H+ + Diphosphate in the cytosol. DUTP diphosphatase (EC 3.6.1.23), encoded by WP_061963768.1 or WP_061965575.1.
- ATP + DUMP <=> ADP + DUDP in the cytosol. Uridylate kinase (dUMP) (EC 2.7.4.9), encoded by WP_061962961.1.
- ATP + DUDP <=> ADP + DUTP in the cytosol. Nucleoside-diphosphate kinase (ATP:dUDP) (EC 2.7.4.6), encoded by WP_061964342.1.
- DCTP + H2O => DCMP + H+ + Diphosphate in the cytosol. Nucleoside triphosphate pyrophosphorylase (dctp) (EC 3.6.1.65), encoded by WP_061963768.1 or WP_084626797.1.
- CTP + H2O => CMP + H+ + Diphosphate in the cytosol. Nucleoside triphosphate pyrophosphorylase (ctp) (EC 3.6.1.8), encoded by WP_061963768.1 or WP_084626797.1.
- CTP + Reduced thioredoxin => DCTP + H2O + Oxidized thioredoxin in the cytosol. Ribonucleoside triphosphate reductase  CTP (EC 1.17.4.2), encoded by WP_061963491.1.
- 2 GTP => 2 Diphosphate + Cyclic diguanosine monophosphate in the cytosol. Diguanylate cyclase, encoded by WP_061962749.1 or WP_061962750.1 or WP_061963260.1 or WP_061963332.1 or WP_061963666.1 or WP_061963686.1 or WP_061964592.1 or WP_061965287.1 or WP_061965796.1 or WP_084626669.1 or WP_084626678.1.
- ATP + Deoxyuridine => ADP + DUMP + H+ in the cytosol. Deoxyuridine kinase (ATP:Deoxyuridine) (EC 2.7.1.21), encoded by WP_061963799.1.
- GTP + 2 H2O => GMP + 2 H+ + 2 Phosphate in the cytosol. GTP diphosphohydrolase (EC 3.6.1.5), encoded by WP_061965640.1.
- GTP + H+ + H2O => Ammonium + XTP in the cytosol. GTP amine hydrolysis (spontaneous), spontaneous (no gene).
- H2O + XTP => H+ + Diphosphate + Xanthosine 5'-phosphate in the cytosol. Nucleoside triphosphate pyrophosphorylase (xtp) (EC 3.6.1.66), encoded by WP_061964073.1.
- H2O + 5-Phosphoguanylyl(3->5)guanosine => 2 GMP + H+ in the cytosol. Linear diguanylate phosphodiesterase, no gene assigned.
- ATP + GDP <=> ADP + GTP in the cytosol. Nucleoside-diphosphate kinase (ATP:GDP) (EC 2.7.4.6), encoded by WP_061964342.1.
- ATP + UDP <=> ADP + UTP in the cytosol. Nucleoside-diphosphate kinase (ATP:UDP) (EC 2.7.4.6), encoded by WP_061964342.1.
- H2O + UTP => H+ + Diphosphate + UMP in the cytosol. Nucleoside triphosphate pyrophosphorylase (utp) (EC 3.6.1.8), encoded by WP_061963768.1.
- Reduced thioredoxin + UTP => DUTP + H2O + Oxidized thioredoxin in the cytosol. Ribonucleoside triphosphate reductase  UTP (EC 1.17.4.2), encoded by WP_061963491.1.
- ATP + H+ + Nicotinate D-ribonucleotide <=> Deamino-NAD+ + Diphosphate in the cytosol. Nicotinate-nucleotide adenylyltransferase (EC 2.7.7.18), encoded by WP_061965164.1.
- H2O + Xanthosine 5'-phosphate => Phosphate + Xanthosine in the periplasm. 5'-nucleotidase (XMP) (EC 3.1.3.5), encoded by WP_061963201.1.
- H2O + IMP => Inosine + Phosphate in the periplasm. 5'-nucleotidase (IMP) (EC 3.1.3.5), encoded by WP_061963201.1.
- H2O + UMP => Phosphate + Uridine in the periplasm. 5'-nucleotidase (UMP) (EC 3.1.3.5), encoded by WP_061963201.1.
- DCMP + H2O => Deoxycytidine + Phosphate in the periplasm. 5'-nucleotidase (dCMP) (EC 3.1.3.89), encoded by WP_061963201.1.
- CMP + H2O => Cytidine + Phosphate in the periplasm. 5'-nucleotidase (CMP) (EC 3.1.3.91), encoded by WP_061963201.1.
- DTMP + H2O => Phosphate + Thymidine in the periplasm. 5'-nucleotidase (dTMP) (EC 3.1.3.89), encoded by WP_061963201.1.
- DAMP + H2O => Deoxyadenosine + Phosphate in the periplasm. 5'-nucleotidase (dAMP) (EC 3.1.3.89), encoded by WP_061963201.1.
- AMP + H2O => Adenosine + Phosphate in the periplasm. 5'-nucleotidase (AMP) (EC 3.1.3.5), encoded by WP_061963201.1.
- GTP + H2O => GDP + H+ + Phosphate in the cytosol. Nucleoside-triphosphatase (GTP) (EC 3.6.5.6), encoded by WP_061962772.1.
- GTP + H2O => GMP + H+ + Diphosphate in the cytosol. Nucleoside triphosphate pyrophosphorylase (gtp) (EC 3.6.1.8), encoded by WP_061963768.1 or WP_084626713.1.
- ATP + H2O => AMP + H+ + Diphosphate in the cytosol. Nucleoside triphosphate pyrophosphorylase (atp) (EC 3.6.1.8), encoded by WP_061963768.1.
- GTP + H2O => Guanosine + Inorganic triphosphate in the cytosol. Nucleoside triphosphate tripolyhydrolase, encoded by WP_061965361.1.
- ADP + Reduced thioredoxin => DADP + H2O + Oxidized thioredoxin in the cytosol. Ribonucleoside-diphosphate reductase (ADP) (EC 1.17.4.1), encoded by WP_061964074.1 or (WP_061963391.1 and WP_061964844.1).
- ATP + DAMP <=> ADP + DADP in the cytosol. Deoxyadenylate kinase (EC 2.7.4.3), encoded by WP_061963265.1 or WP_061963588.1.
- ATP + DADP <=> ADP + DATP in the cytosol. Nucleoside-diphosphate kinase (ATP:dADP) (EC 2.7.4.6), encoded by WP_061964342.1.
- DATP + H+ + H2O => DITP + Ammonium in the cytosol. DATP amine hydrolysis (spontaneous), spontaneous (no gene).
- DITP + H2O => DIMP + H+ + Diphosphate in the cytosol. Nucleoside triphosphate pyrophosphorylase (ditp) (EC 3.6.1.66), encoded by WP_061964073.1.
- DIMP + H2O => Deoxyinosine + Phosphate in the cytosol. 5'-nucleotidase (dIMP), no gene assigned.
- DATP + H2O => DAMP + H+ + Diphosphate in the cytosol. Nucleoside triphosphate pyrophosphorylase (datp) (EC 3.6.1.19), encoded by WP_061963768.1.
- GDP + Reduced thioredoxin => DGDP + H2O + Oxidized thioredoxin in the cytosol. Ribonucleoside-diphosphate reductase (GDP) (EC 1.17.4.1), encoded by WP_061964074.1 or (WP_061963391.1 and WP_061964844.1).
- ATP + DGMP <=> ADP + DGDP in the cytosol. Deoxyguanylate kinase (dGMP:ATP) (EC 2.7.4.8), encoded by WP_061965874.1.
- ATP + DGDP <=> ADP + DGTP in the cytosol. Nucleoside-diphosphate kinase (ATP:dGDP) (EC 2.7.4.6), encoded by WP_061964342.1.
- DGTP + H2O => DGMP + H+ + Diphosphate in the cytosol. Nucleoside triphosphate pyrophosphorylase (dgtp) (EC 3.6.1.19), encoded by WP_061963768.1 or WP_084626713.1.
- DGTP + H2O => Deoxyguanosine + Inorganic triphosphate in the cytosol. Nucleoside triphosphate tripolyhydrolase (EC 3.1.5.1), encoded by WP_061965361.1.
- Reduced thioredoxin + UDP => DUDP + H2O + Oxidized thioredoxin in the cytosol. Ribonucleoside-diphosphate reductase (UDP) (EC 1.17.4.1), encoded by WP_061964074.1 or (WP_061963391.1 and WP_061964844.1).
- ATP + Reduced thioredoxin => DATP + H2O + Oxidized thioredoxin in the cytosol. Ribonucleoside triphosphate reductase  ATP (EC 1.17.4.2), encoded by WP_061963491.1.
- GTP + Reduced thioredoxin => DGTP + H2O + Oxidized thioredoxin in the cytosol. Ribonucleoside triphosphate reductase  GTP (EC 1.17.4.2), encoded by WP_061963491.1.
- ATP + Thymidine => ADP + DTMP + H+ in the cytosol. Thymidine kinase (ATP:thymidine) (EC 2.7.1.21), encoded by WP_061963799.1.
- ATP + DTMP <=> ADP + DTDP in the cytosol. DTMP kinase (EC 2.7.4.9), encoded by WP_061962961.1.
- ATP + DTDP <=> ADP + DTTP in the cytosol. Nucleoside-diphosphate kinase (ATP:dTDP) (EC 2.7.4.6), encoded by WP_061964342.1.
- DTTP + H2O => DTMP + H+ + Diphosphate in the cytosol. Nucleoside triphosphate pyrophosphorylase (dttp) (EC 3.6.1.19), encoded by WP_061963768.1.

Genes: WP_061963954.1, WP_061963588.1, WP_084626646.1, WP_084626699.1, WP_061963384.1, WP_061963948.1, WP_084626711.1, WP_061962944.1, WP_061965944.1, WP_061963265.1, WP_061963407.1, WP_061965874.1, WP_061962749.1, WP_061962750.1, WP_061963260.1, WP_061963332.1, WP_061963666.1, WP_061963686.1, WP_061964592.1, WP_061965287.1, WP_061965796.1, WP_084626669.1, WP_084626678.1, WP_061962961.1, WP_061963799.1, WP_061963768.1, WP_061965575.1, WP_061965640.1, WP_061964748.1, WP_061964342.1, WP_061965164.1, WP_061963201.1, WP_061962772.1, WP_084626713.1, WP_061964073.1, WP_084626797.1, WP_061965361.1, WP_061963964.1, WP_061964074.1, WP_061963391.1, WP_061964844.1, WP_061963491.1, WP_061963950.1, WP_061964398.1, WP_061963385.1, WP_084626832.1, WP_061964360.1